A KEGG organism pathway
Organism: Hydrogenibacillus sp. N12 (Prokaryotes > Bacteria > Bacilli > Hydrogenibacillus)
Derived from the reference map by orthology, which does not show that the pathway is active here.

## Reaction sequence 1
1) L-Aspartate => 4-Phospho-L-aspartate. ATP + L-Aspartate <=> ADP + 4-Phospho-L-aspartate (R00480, EC 2.7.2.4). Catalysed by aspartate kinase: dapG (K2M58_04140), K2M58_06435, K2M58_08690.
2) 4-Phospho-L-aspartate => L-Aspartate 4-semialdehyde. L-Aspartate 4-semialdehyde + Orthophosphate + NADP+ <=> 4-Phospho-L-aspartate + NADPH + H+ (R02291, EC 1.2.1.11). Catalysed by aspartate-semialdehyde dehydrogenase: K2M58_04135.
3) L-Aspartate 4-semialdehyde <=> L-Homoserine. L-Homoserine + NAD+ <=> L-Aspartate 4-semialdehyde + NADH + H+ (R01773, EC 1.1.1.3). Catalysed by homoserine dehydrogenase: K2M58_12135. Alternatively: L-Homoserine + NADP+ <=> L-Aspartate 4-semialdehyde + NADPH + H+ (R01775, EC 1.1.1.3). Catalysed by homoserine dehydrogenase: K2M58_12135.
4) L-Homoserine => O-Phospho-L-homoserine. ATP + L-Homoserine <=> ADP + O-Phospho-L-homoserine (R01771, EC 2.7.1.39). Catalysed by homoserine kinase: thrB (K2M58_04980).
5) O-Phospho-L-homoserine => L-Threonine. O-Phospho-L-homoserine + H2O <=> L-Threonine + Orthophosphate (R01466, EC 4.2.3.1). Catalysed by threonine synthase: thrC (K2M58_04975).

## Reaction sequence 2
1) L-Aspartate => 4-Phospho-L-aspartate. Reaction R00480 (dapG, K2M58_06435, K2M58_08690), as in step 1 of reaction sequence 1.
2) 4-Phospho-L-aspartate => L-Aspartate 4-semialdehyde. Reaction R02291 (K2M58_04135), as in step 2 of reaction sequence 1.
3) L-Aspartate 4-semialdehyde => L-2,4-Diaminobutanoate. L-Glutamate + L-Aspartate 4-semialdehyde <=> 2-Oxoglutarate + L-2,4-Diaminobutanoate (R06977, EC 2.6.1.76). Catalysed by diaminobutyrate-2-oxoglutarate transaminase: ectB (K2M58_09925).
4) L-2,4-Diaminobutanoate => N(gamma)-Acetyldiaminobutyrate. L-2,4-Diaminobutanoate + Acetyl-CoA <=> N(gamma)-Acetyldiaminobutyrate + CoA (R06978, EC 2.3.1.178). Catalysed by L-2,4-diaminobutyric acid acetyltransferase: K2M58_09930.
5) N(gamma)-Acetyldiaminobutyrate => Ectoine. N(gamma)-Acetyldiaminobutyrate <=> H2O + Ectoine (R06979, EC 4.2.1.108). Catalysed by L-ectoine synthase: K2M58_09920.

## Reaction sequence 3
1) Glycine + Lipoylprotein <=> [Protein]-S8-aminomethyldihydrolipoyllysine + CO2 (R03425, EC 1.4.4.2). Catalysed by glycine cleavage system P protein (glycine dehydrogenase) subunit 1: gcvPA (K2M58_05815); glycine cleavage system P protein (glycine dehydrogenase) subunit 2: gcvPB (K2M58_05820).
2) [Protein]-S8-aminomethyldihydrolipoyllysine + Tetrahydrofolate <=> Dihydrolipoylprotein + 5,10-Methylenetetrahydrofolate + Ammonia (R04125, EC 2.1.2.10). Catalysed by glycine cleavage system T protein (aminomethyltransferase): gcvT (K2M58_05810).
3) Dihydrolipoylprotein => Lipoylprotein. Dihydrolipoylprotein + NAD+ <=> Lipoylprotein + NADH + H+ (R03815, EC 1.8.1.4). Catalysed by dihydrolipoyl dehydrogenase: lpdA (K2M58_03460), lpdA (K2M58_06205), lpdA (K2M58_06580).
4) From the substrate of step 2: Glycine + Tetrahydrofolate => Ammonia + 5,10-Methylenetetrahydrofolate. Glycine + Tetrahydrofolate + NAD+ <=> 5,10-Methylenetetrahydrofolate + Ammonia + CO2 + NADH + H+ (R01221, EC 1.4.1.27). Catalysed by glycine cleavage system P protein (glycine dehydrogenase) subunit 1: gcvPA; glycine cleavage system P protein (glycine dehydrogenase) subunit 2: gcvPB; dihydrolipoyl dehydrogenase: lpdA; glycine cleavage system T protein (aminomethyltransferase): gcvT; glycine cleavage system H protein: gcvH (K2M58_10815).

## Further reactions
- Glycine <=> L-Serine. 5,10-Methylenetetrahydrofolate + Glycine + H2O <=> Tetrahydrofolate + L-Serine (R00945, EC 2.1.2.1). Catalysed by glycine hydroxymethyltransferase: K2M58_12115.
- L-Serine => Pyruvate. L-Serine <=> Pyruvate + Ammonia (R00220, EC 4.3.1.19). Catalysed by threonine dehydratase: K2M58_01985, ilvA (K2M58_07550).
- 3-Phospho-D-glycerate <=> 3-Phosphonooxypyruvate. 3-Phospho-D-glycerate + NAD+ <=> 3-Phosphonooxypyruvate + NADH + H+ (R01513, EC 1.1.1.95). Catalysed by D-3-phosphoglycerate dehydrogenase / 2-oxoglutarate reductase: serA (K2M58_05745).
- Ectoine => 5-Hydroxyectoine. Ectoine + 2-Oxoglutarate + Oxygen <=> 5-Hydroxyectoine + Succinate + CO2 (R08050, EC 1.14.11.55). Catalysed by ectoine hydroxylase: thpD (K2M58_09915).
- L-Threonine => 2-Oxobutanoate. L-Threonine <=> 2-Oxobutanoate + Ammonia (R00996, EC 4.3.1.19). Catalysed by threonine dehydratase: K2M58_01985, ilvA.
- L-Serine => L-Tryptophan. L-Serine + Indoleglycerol phosphate <=> L-Tryptophan + D-Glyceraldehyde 3-phosphate + H2O (R02722, EC 4.2.1.20). Catalysed by tryptophan synthase alpha chain: trpA (K2M58_04520); tryptophan synthase beta chain: trpB (K2M58_04515); tryptophan synthase beta chain: K2M58_01560.
- D-Glycerate => 2-Phospho-D-glycerate. D-Glycerate + ATP <=> 2-Phospho-D-glycerate + ADP (R08572, EC 2.7.1.165). Catalysed by glycerate 2-kinase: K2M58_10670.
- 2-Phospho-D-glycerate <=> 3-Phospho-D-glycerate (R01518, EC 5.4.2.12). Catalysed by 2,3-bisphosphoglycerate-independent phosphoglycerate mutase: gpmI (K2M58_10970).

The pathway described above: Glycine, serine and threonine metabolism - Hydrogenibacillus sp. N12
KEGG pathway hyi00260
Class: Metabolism > Amino acid metabolism

Serine is derived from 3-phospho-D-glycerate, an intermediate of glycolysis, and glycine is derived from serine. Threonine is an essential amino acid, which animals cannot synthesize. In bacteria and plants, threonine is derived from aspartate.

## Modules complete in this genome
- Ectoine biosynthesis, aspartate => ectoine (M00033)
- Threonine biosynthesis, aspartate => homoserine => threonine (M00018)
- Glycine cleavage system (M00621)
